Organism: Aeromonas hydrophila. Proteins placed by automatic annotation (unreviewed entries).

Sub-pathway: CTP from UDP
Step 2 of 2: CTP synthase (glutamine hydrolyzing) (EC 6.3.4.2). Genes: Q8GE64
  UTP + L-glutamine + ATP + H2O = CTP + L-glutamate + ADP + phosphate + 2 H(+) [RHEA:26426]

Pathway: CTP biosynthesis via de novo pathway (pyrimidine metabolism) in Aeromonas hydrophila.
